Galactose metabolism in Pantherophis guttatus

Class: Carbohydrate metabolism. Proteins placed by automatic annotation (unreviewed entries).

Member: aldose 1-epimerase (EC 5.1.3.3). Genes: GALM (A0A6P9CG80)
  alpha-D-glucose = beta-D-glucose [RHEA:10264]
  alpha-D-galactose = beta-D-galactose [RHEA:28675]
Member: UDP-glucose--hexose-1-phosphate uridylyltransferase (EC 2.7.7.12). Genes: GALT (A0A6P9DPR8)
  alpha-D-galactose 1-phosphate + UDP-alpha-D-glucose = alpha-D-glucose 1-phosphate + UDP-alpha-D-galactose [RHEA:13989]
Member: UDP-glucose 4-epimerase (EC 5.1.3.2); UDP-N-acetylglucosamine 4-epimerase (EC 5.1.3.7). Genes: GALE (A0A6P9BDK2)
  UDP-alpha-D-glucose = UDP-alpha-D-galactose [RHEA:22168]
  UDP-N-acetyl-alpha-D-glucosamine = UDP-N-acetyl-alpha-D-galactosamine [RHEA:20517]
